One subsystem of EMBL GEMs Prevotella falsenii DSM 22864 JCM 15124, a genome-scale metabolic model of Prevotella falsenii DSM 22864 JCM 15124: 3 reactions and 1 gene.
The model file names no subsystems; reactions are grouped by the subsystem or pathway that their identifiers have in BiGG, VMH, KEGG or MetaCyc, so a group may be only a fragment of its pathway.

reaction | equation | compartment | EC | gene rule | PMID
Butyrate kinase | ATP + Butyrate (n-C4:0) => ADP + Butanoyl phosphate | cytosol | 2.7.2.7 | WP_024998462.1 | -
Phosphate butyryltransferase | Butanoyl-CoA + Phosphate <=> CoA + Butanoyl phosphate | cytosol | 2.3.1.19 | - | -
HCO3 equilibration reaction | CO2 + H2O <=> H+ + Bicarbonate | cytosol | 4.2.1.1 | none (spontaneous) | -

Subsystem: Butanoate metabolism